# ABC transporters - Marivirga harenae
KEGG pathway mhaa02010
Organism: Marivirga harenae (Prokaryotes > Bacteria > Bacteroidota > Marivirga)
The steps and any description are KEGG's general ones. This genome's genes are matched to them by orthology.
Class: Environmental Information Processing > Membrane transport

The ATP-binding cassette (ABC) transporters form one of the largest known protein families, and are widespread in bacteria, archaea, and eukaryotes. They couple ATP hydrolysis to active transport of a wide variety of substrates such as ions, sugars, lipids, sterols, peptides, proteins, and drugs. The structure of a prokaryotic ABC transporter usually consists of three components; typically two integral membrane proteins each having six transmembrane segments, two peripheral proteins that bind and hydrolyze ATP, and a periplasmic (or lipoprotein) substrate-binding protein. Many of the genes for the three components form operons as in fact observed in many bacterial and archaeal genomes. On the other hand, in a typical eukaryotic ABC transporter, the membrane spanning protein and the ATP-binding protein are fused, forming a multi-domain protein with the membrane-spanning domain (MSD) and the nucleotide-binding domain (NBD).

Interactions and regulation (reference wiring, genes placed by orthology)
* Key: -> activation, -| inhibition, => induced expression, =| repressed expression, --- binding, -+- dissociation, ..> indirect effect, -/- lost interaction, ... state change.
* Lipopolysaccharide is linked to the complex of Q3Y49_06240 [wzt] + Q3Y49_06225 [wzm] (relation type not given)
* Fe3+ is linked to the complex of Q3Y49_02075 [afuC] + Q3Y49_02070 [afuB] + Q3Y49_02065 [afuA] (relation type not given)
* Lipoprotein is linked to the complex of Q3Y49_13070 [lolD] + Q3Y49_06760 [lolC_E_F]/Q3Y49_09805 [lolC_E_F] (relation type not given)
* Lipopolysaccharide is linked to the complex of lptB + Q3Y49_14030 [lptG] + Q3Y49_14340 [lptF] (relation type not given)
* Heme is linked to Q3Y49_04290 [ccmB] (relation type not given)
* Betaine/Choline/L-Proline is linked to the complex of Q3Y49_13365 [opuA] + Q3Y49_13370 [opuC] (relation type not given)
* Phospholipid is linked to the complex of Q3Y49_00080 [mlaF] + Q3Y49_00075 [mlaE] + Q3Y49_17235 [mlaD] (relation type not given)
* Zinc cation/Manganese/Fe2+ is linked to the complex of Q3Y49_15985 [troB] + Q3Y49_16000 [troD] + Q3Y49_15990 [troC] + Q3Y49_15980 [troA] (relation type not given)

Genes
* Q3Y49_02065: Fe(3+) ABC transporter substrate-binding protein [K02012]
* Q3Y49_02070: iron ABC transporter permease [K02011]
* Q3Y49_02075: ABC transporter ATP-binding protein [K02010; EC 7.2.2.7]
* Q3Y49_13370: glycine betaine ABC transporter substrate-binding protein [K05845]
* Q3Y49_13365: ABC transporter ATP-binding protein [K05847; EC 7.6.2.9]
* Q3Y49_17235: MlaD family protein [K02067]
* Q3Y49_00075: ABC transporter permease [K02066]
* Q3Y49_00080: ATP-binding cassette domain-containing protein [K02065]
* Q3Y49_15980: zinc ABC transporter substrate-binding protein [K11707]
* Q3Y49_15990: iron chelate uptake ABC transporter family permease subunit [K11708]
* Q3Y49_16000: metal ABC transporter permease [K11709]
* Q3Y49_15985: metal ABC transporter ATP-binding protein [K11710; EC 7.2.2.5]
* Q3Y49_06225: ABC transporter permease [K09690]
* Q3Y49_06240: ABC transporter ATP-binding protein [K09691; EC 7.5.2.14]
* Q3Y49_06760: ABC transporter permease [K09808]
* Q3Y49_09805: ABC transporter permease [K09808]
* Q3Y49_13070: ABC transporter ATP-binding protein [K09810; EC 7.6.2.-]
* Q3Y49_04290: heme exporter protein CcmB [K02194]
* Q3Y49_14340: LptF/LptG family permease [K07091]
* Q3Y49_14030: LptF/LptG family permease [K11720]
* lptB (Q3Y49_11070): LPS export ABC transporter ATP-binding protein [K06861; EC 7.5.2.5]
* Q3Y49_03925: ABC transporter permease subunit [K19341]
* Q3Y49_03930: ABC transporter ATP-binding protein [K19340]
* Q3Y49_16230: ABC transporter permease [K09811]
* Q3Y49_18580: ATP-binding cassette domain-containing protein [K09812]
* Q3Y49_04525: ABC transporter ATP-binding protein [K11085; EC 7.5.2.6]
* Q3Y49_03340: ABC transporter ATP-binding protein [K18889]
* Q3Y49_05045: ABC transporter ATP-binding protein [K18890]
* Q3Y49_06410: peptidase domain-containing ABC transporter [K20344]
